A KEGG organism pathway
Organism: Antiquaquibacter oligotrophicus (Prokaryotes > Bacteria > Actinomycetota > Antiquaquibacter)
Genes are placed on KEGG's reference pathway by orthology. The organism may not use every step.

[Genes]
  rpoB (LH407_05705): DNA-directed RNA polymerase subunit beta [K03043; EC 2.7.7.6]
  LH407_05700: DNA-directed RNA polymerase subunit beta' [K03046; EC 2.7.7.6]
  LH407_05440: DNA-directed RNA polymerase subunit alpha [K03040; EC 2.7.7.6]
  rpoZ (LH407_00215): DNA-directed RNA polymerase subunit omega [K03060; EC 2.7.7.6]

Name of this pathway: RNA polymerase - Antiquaquibacter oligotrophicus
KEGG pathway aog03020
Class: Genetic Information Processing > Transcription
